Sulfur relay system - Mycobacterium shigaense
KEGG pathway mshg04122
Organism: Mycobacterium shigaense (Prokaryotes > Bacteria > Actinomycetota > Mycobacterium)
Projected from a reference pathway through KEGG orthologs, so not all of it need apply to this organism.
Class: Genetic Information Processing > Folding, sorting and degradation

Interactions and regulation (reference wiring, genes placed by orthology):
- MSG_01551 [iscS] activates sseA/sseB/MSG_04369 [TST].
- moaD2 binds moeZ.
- moaD2 activates moaE2_2.
- MSG_01551 [iscS] activates moeZ.

Genes:
- MSG_01551: aminotransferase [K04487; EC 2.8.1.7]
- MSG_04369: putative thiosulfate sulfurtransferase [K01011; EC 2.8.1.1, 2.8.1.2]
- sseA (MSG_01152): putative thiosulfate sulfurtransferase SseA [K01011; EC 2.8.1.1, 2.8.1.2]
- sseB (MSG_03223): putative thiosulfate sulfurtransferase SseB [K01011; EC 2.8.1.1, 2.8.1.2]
- mnmA (MSG_01552): tRNA-specific 2-thiouridylase MnmA [K00566; EC 2.8.1.13]
- moaE2_2 (MSG_04182): molybdopterin synthase catalytic subunit 2 [K03635; EC 2.8.1.12]
- moaA2 (MSG_04179): GTP 3',8-cyclase 2 [K03639; EC 4.1.99.22]
- moaD2 (MSG_04180): molybdopterin synthase sulfur carrier subunit [K03636]
- moeZ (MSG_01268): adenylyltransferase/sulfurtransferase MoeZ [K21147; EC 2.7.7.80, 2.7.7.-, 2.8.1.11, 2.8.1.-]
- moaC2 (MSG_04184): cyclic pyranopterin monophosphate synthase accessory protein 2 [K03637; EC 4.6.1.17]
- MSG_00618: thiamine biosynthesis protein ThiS [K03154]
